# Mycetocola lacteus CM-10

Carbohydrate-active enzymes of this genome, by CAZy family (locus or protein name [GenBank protein]).
Taxonomy ID: 76637
Lineage: cellular organisms; Bacteria; Bacillati; Actinomycetota; Actinomycetes; Micrococcales; Microbacteriaceae; Mycetocola
Glycoside Hydrolases (GH) in 33 proteins; GlycosylTransferases (GT) in 28 proteins; Polysaccharide Lyases (PL) in 1 proteins; Carbohydrate Esterases (CE) in 3 proteins; Carbohydrate-Binding Modules (CBM) in 13 proteins

GH1
  MLACM10_05670 [BFZ72639.1]
  MLACM10_15980 [BFZ73670.1]
GH2
  MLACM10_16480 [BFZ73720.1]
GH3
  MLACM10_00820 [BFZ72154.1]
  MLACM10_08370 [BFZ72909.1]
  MLACM10_24930 [BFZ74565.1]
  MLACM10_25090 [BFZ74581.1]
  MLACM10_17930 [BFZ73865.1]
  MLACM10_11190 [BFZ73191.1]
GH4
  MLACM10_11720 [BFZ73244.1]
GH9
  MLACM10_01140 [BFZ72186.1]
  MLACM10_01170 [BFZ72189.1]
GH13
  MLACM10_26910 [BFZ74763.1]
  MLACM10_24570 [BFZ74529.1]
  MLACM10_14030 (TreS) [BFZ73475.1]
  MLACM10_22010 [BFZ74273.1]
GH20
  MLACM10_26610 [BFZ74733.1]
  MLACM10_11250 [BFZ73197.1]
GH27+CBM51
  MLACM10_08300 [BFZ72902.1]
GH36
  MLACM10_09020 [BFZ72974.1]
  MLACM10_08280 [BFZ72900.1]
GH39
  MLACM10_16330 [BFZ73705.1]
GH46
  MLACM10_31240 (CsnA) [BFZ75196.1]
GH55
  MLACM10_16020 [BFZ73674.1]
GH92+CBM6+CBM6+CBM6
  MLACM10_24700 [BFZ74542.1]
GH97+CBM35+CBM35
  MLACM10_09030 [BFZ72975.1]
GH97+CBM51
  MLACM10_09010 [BFZ72973.1]
GH106
  MLACM10_30590 [BFZ75131.1]
GH130
  MLACM10_24630 [BFZ74535.1]
GT2
  MLACM10_05380 [BFZ72610.1]
  MLACM10_00730 [BFZ72145.1]
  MLACM10_21690 [BFZ74241.1]
  MLACM10_05440 [BFZ72616.1]
  MLACM10_21670 [BFZ74239.1]
  MLACM10_05280 [BFZ72600.1]
  MLACM10_20610 [BFZ74133.1]
  MLACM10_05420 [BFZ72614.1]
  MLACM10_05310 [BFZ72603.1]
GT4
  MLACM10_20630 [BFZ74135.1]
  MLACM10_05230 [BFZ72595.1]
  MLACM10_25420 [BFZ74614.1]
  MLACM10_24410 [BFZ74513.1]
  MLACM10_25410 [BFZ74613.1]
  MLACM10_16640 [BFZ73736.1]
  MLACM10_17720 [BFZ73844.1]
GT20
  MLACM10_21160 [BFZ74188.1]
GT26
  MLACM10_20640 [BFZ74136.1]
GT28
  MLACM10_13160 (MurG) [BFZ73388.1]
GT39
  MLACM10_23960 [BFZ74468.1]
GT51
  MLACM10_03950 [BFZ72467.1]
GT83
  MLACM10_00720 (fragment) [BFZ72144.1]
  MLACM10_00740 [BFZ72146.1]
GT119
  MLACM10_28690 (Ftsw_2) [BFZ74941.1]
  MLACM10_00210 [BFZ72093.1]
  MLACM10_13150 (Ftsw_1) [BFZ73387.1]
GTnc
  MLACM10_05500 [BFZ72622.1]
  MLACM10_05290 [BFZ72601.1]
PL7
  MLACM10_26430 [BFZ74715.1]
CE7
  MLACM10_10280 [BFZ73100.1]
CE9
  MLACM10_26330 (NagA) [BFZ74705.1]
CE14
  MLACM10_23120 (McA) [BFZ74384.1]
CBM13
  MLACM10_26630 [BFZ74735.1]
CBM13+CBMnc+CBMnc
  MLACM10_26620 [BFZ74734.1]
CBM32+CBM32+CBM32+GH16
  MLACM10_04120 [BFZ72484.1]
CBM32+GH92+CBM32
  MLACM10_01350 [BFZ72207.1]
CBM38+GH81+CBM32
  MLACM10_27260 [BFZ74798.1]
CBM38+GH81+CBM32+CBM32
  MLACM10_27270 [BFZ74799.1]